# Nitrotoluene degradation - Roseibium aggregatum
KEGG pathway ragg00633
Organism: Roseibium aggregatum (Prokaryotes > Bacteria > Alphaproteobacteria > Roseibium)
Derived from the reference map by orthology, which does not show that the pathway is active here.
Class: Metabolism > Xenobiotics biodegradation and metabolism

Reactions:
Trinitrotoluene => 4-Hydroxylamino-2,6-dinitrotoluene. Trinitrotoluene + 2 NADPH + 2 H+ <=> 4-Hydroxylamino-2,6-dinitrotoluene + 2 NADP+ + H2O (R08014, EC 1.-.-.-). Catalysed by N-ethylmaleimide reductase: QUB73_05190, QUB73_17490.
Trinitrotoluene => 4-Hydroxylamino-2,6-dinitrotoluene. Trinitrotoluene + 2 NADH + 2 H+ <=> 4-Hydroxylamino-2,6-dinitrotoluene + 2 NAD+ + H2O (R08017, EC 1.-.-.-). Catalysed by N-ethylmaleimide reductase: QUB73_05190, QUB73_17490.
Trinitrotoluene => 2-Hydroxylamino-4,6-dinitrotoluene. Trinitrotoluene + 2 NADH + 2 H+ <=> 2-Hydroxylamino-4,6-dinitrotoluene + 2 NAD+ + H2O (R08042, EC 1.-.-.-). Catalysed by N-ethylmaleimide reductase: QUB73_05190, QUB73_17490.
